Organism: Mus musculus
Source: Rat Genome Database disease ontology annotations
Evidence codes: ISO sequence orthology

Genes annotated directly (1):
- Mycn (Mycn proto-oncogene, bHLH transcription factor): ISO from OMIM; ISO from ClinVar PMID:18470948

Disease: Feingold Syndrome 1
Identifier: DOID:9004844
Synonyms: FEINGOLD SYNDROME TYPE 1; FGLDS1; MYCN-RELATED CONDITION
Parent terms: is a Feingold syndrome
